Organism: Trifolium pratense
Source: MapMan bin assignment (PLAZA 5.0)

Genes assigned to this bin (1):
- TPR.G29992

MapMan bin: Protein translocation > nucleus > nucleocytoplasmic transport > nuclear pore complex (NPC) > outer ring > scaffold nucleoporin (NUP107)
Identifier: 23.5.1.1.1.2
Parent bin: Protein translocation > nucleus > nucleocytoplasmic transport > nuclear pore complex (NPC) > outer ring
